Pyruvate fermentation to lactate in Clarias magur

Class: Fermentation. Proteins placed by automatic annotation (unreviewed entries).

Sub-pathway: (S)-lactate from pyruvate
Step 1 of 1: L-lactate dehydrogenase (EC 1.1.1.27). Genes: ldhba (DAT39_016903, A0A8J4UEQ3), ldhba (DAT39_016283, A0A8J4UFL3), ldha (DAT39_006982, A0A8J4X3J1)
  (S)-lactate + NAD(+) = pyruvate + NADH + H(+) [RHEA:23444]
